Organism: Clostridium senegalense. Proteins placed by automatic annotation (unreviewed entries).

Sub-pathway: S-adenosyl-L-methionine from L-methionine
Step 1 of 1: methionine adenosyltransferase (EC 2.5.1.6). Genes: metK (G3M99_14885, A0A6M0H658)
  L-methionine + ATP + H2O = S-adenosyl-L-methionine + phosphate + diphosphate [RHEA:21080]

Pathway: S-adenosyl-L-methionine biosynthesis (amino-acid biosynthesis) in Clostridium senegalense.
